Organism: Clostridium homopropionicum DSM 5847. Proteins placed by automatic annotation (unreviewed entries).

Sub-pathway: (S)-dihydroorotate from bicarbonate
Step 1 of 3: carbamoyl-phosphate synthase (glutamine-hydrolyzing) (EC 6.3.5.5); glutaminase (EC 3.5.1.2). Genes: carA_2 (CLHOM_31020, A0A0L6Z5I2)
  hydrogencarbonate + L-glutamine + 2 ATP + H2O = carbamoyl phosphate + L-glutamate + 2 ADP + phosphate + 2 H(+) [RHEA:18633]
  L-glutamine + H2O = L-glutamate + NH4(+) [RHEA:15889]
Step 1 of 3: carbamoyl-phosphate synthase (glutamine-hydrolyzing) (EC 6.3.5.5); carbamoyl-phosphate synthase (ammonia) (EC 6.3.4.16). Genes: carB (CLHOM_31010, A0A0L6Z601)
  hydrogencarbonate + L-glutamine + 2 ATP + H2O = carbamoyl phosphate + L-glutamate + 2 ADP + phosphate + 2 H(+) [RHEA:18633]
  hydrogencarbonate + NH4(+) + 2 ATP = carbamoyl phosphate + 2 ADP + phosphate + 2 H(+) [RHEA:18029]
Step 2 of 3: aspartate carbamoyltransferase (EC 2.1.3.2). Genes: pyrB (CLHOM_31120, A0A0L6Z5J1)
  carbamoyl phosphate + L-aspartate = N-carbamoyl-L-aspartate + phosphate + H(+) [RHEA:20013]
Step 3 of 3: dihydroorotase (EC 3.5.2.3). Genes: pyrC (CLHOM_31100, A0A0L6Z5J8)
  (S)-dihydroorotate + H2O = N-carbamoyl-L-aspartate + H(+) [RHEA:24296]

Sub-pathway: orotate from (S)-dihydroorotate (NAD(+) route)
Step 1 of 1: dihydroorotate dehydrogenase (NAD(+)) (EC 1.3.1.14). Genes: pyrD (CLHOM_31070, A0A0L6Z5I7)
  (S)-dihydroorotate + NAD(+) = orotate + NADH + H(+) [RHEA:13513]
  (S)-dihydroorotate + A = orotate + AH2 [RHEA:18073]

Sub-pathway: UMP from orotate
Step 1 of 2: orotate phosphoribosyltransferase (EC 2.4.2.10). Genes: pyrE (CLHOM_31060, A0A0L6Z604)
  orotidine 5'-phosphate + diphosphate = orotate + 5-phospho-alpha-D-ribose 1-diphosphate [RHEA:10380]
Step 2 of 2: orotidine-5'-phosphate decarboxylase (EC 4.1.1.23). Genes: pyrF (CLHOM_31090, A0A0L6Z5K4)
  orotidine 5'-phosphate + H(+) = UMP + CO2 [RHEA:11596]

Not placed at a step:
Other members. Genes: pyrK_2 (CLHOM_31080, A0A0L6Z5J3)

Pathway: UMP biosynthesis via de novo pathway (pyrimidine metabolism) in Clostridium homopropionicum DSM 5847.
